Organism: Puniceibacterium antarcticum. Proteins placed by automatic annotation (unreviewed entries).

Sub-pathway: FMN from riboflavin (ATP route)
Step 1 of 1: riboflavin kinase (EC 2.7.1.26); FAD synthase (EC 2.7.7.2). Genes: P775_09405 (A0A2G8RFV4)
  riboflavin + ATP = FMN + ADP + H(+) [RHEA:14357]
  FMN + ATP + H(+) = FAD + diphosphate [RHEA:17237]

Pathway: FMN biosynthesis (cofactor biosynthesis) in Puniceibacterium antarcticum.
